Exchange and demand reactions in Dechloromonas denitrificans ATCC BAA 841
Subsystem of EMBL GEMs Dechloromonas denitrificans ATCC BAA 841, a genome-scale metabolic model of Dechloromonas denitrificans ATCC BAA 841. It holds 144 reactions.

Boundary reactions, extracellular space, both ways: D-Glucose; H2O; H+; 2-Phosphoglycolate; D-Glycerate 2-phosphate; L-Leucine; 3 Hydroxyphenylacetic acid; 3-Methylbutanoic acid; 3-Oxoadipate; 3-Phospho-D-glycerate; 4-Hydroxybenzoate; L-Alanine; 4-Hydroxy-L-threonine; Chloride; Acetaldehyde; Acetate; Cis-Aconitate; Phosphate; Ammonium; Adenine; 2-Oxoglutarate; L-Malate; D-Alanyl-D-alanine; D-Alanine; Glycine; L-Arginine; Allantoin; D Arabinose; Fe3+; L-Lysine; Ornithine; L-Aspartate; Arsenite; Arsenate; Potassium; L-Proline; Cellobiose; Methanol; Butanesulfonate; Butyrate (n-C4:0); Benzoate; Calcium; 1,5-Diaminopentane; Magnesium; Mn2+; Co2+; Zinc; Succinate; Formate; Oxalate; CO2; Core oligosaccharide lipid A; Cu2+; O2; L-Cystathionine; L-Glutamate; Decanoate (n-C10:0); Dodecanoate (n-C12:0); Deoxyribose; D-Serine; D-Galacturonate; Hexadecanoate (n-C16:0); Hexadecenoate (n-C16:1); Octadecanoate (n-C18:0); Octadecenoate (n-C18:1); Tetradecanoate (n-C14:0); Ethanolamine; Ethanol; H2; Fe2+; Enterochelin; Fe-enterobactin; Formamide; D-Fructose; Fumarate; D-Galactose; Reduced glutathione; D-Gluconate; D-Glucuronate; Glycerol; Oxidized glutathione; Hydrogen peroxide; Guanine; Carbonic acid; Hydrogen sulfide; 3-hydroxycinnamic acid; Hexanesulfonate; L-Histidine; 4-Hydroxyphenylacetate; Hypoxanthine; Hexanoate (n-C6:0); Taurine; Isobutyrate; Isocitrate; Indole 3 acetaldehyde; L-Isoleucine; KDO(2)-lipid IV(A); KDO(2)-lipid (A); L-Lactate; D-Malate; D-Mannose 6-phosphate; Melibiose; Molybdate; Methanesulfonate; Nitrogen; Nitrite; Nitrate; Oxaloacetate; Octanoate (n-C8:0); Orotate; Phenylacetaldehyde; Phenylacetic acid; Phthiocerol dimycocerosate A (Mtb); (R)-Pantothenate; Propionate (n-C3:0); Phenylpropanoate; L-Prolinylglycine; Putrescine; Pyruvate; Sulfate; Urate; L-Valine; Raffinose; Ribitol; Spermidine; Shikimate; Sulfite; Sulfur; L-tartrate; Tetrathionate; Thymine; Toluene; Thiosulfate; Tetradecenoate (n-C14:1); Uracil; Xanthosine.

Boundary reactions, cytosol, leaves the system: 2-Octaprenyl-6-hydroxyphenol; P-Cresol; 4-Hydroxy-benzyl alcohol; 5'-deoxyribose; Bis-molybdopterin guanine dinucleotide; Heme O; Lipoate (protein bound); Siroheme.